A KEGG organism pathway
Organism: Leptopilina boulardi (Eukaryotes > Animals > Insects > Hymenoptera)
The steps and any description are KEGG's general ones. This genome's genes are matched to them by orthology.
Only part of this genome's gene assignments is listed here.

[Reaction sequence 1]
1. [Protein]-L-serine => (Xyl)1 (Ser)1. UDP-D-xylose + [Protein]-L-serine <=> UDP + G00154 (R05925, EC 2.4.2.26). Catalysed by protein xylosyltransferase: 127278192.
2. (Xyl)1 (Ser)1 => (Gal)1 (Xyl)1 (Ser)1. UDP-D-galactose + G00154 <=> UDP + G00155 (R05926, EC 2.4.1.133). Catalysed by xylosylprotein 4-beta-galactosyltransferase: beta4GalT7 (127283603).
3. (Gal)1 (Xyl)1 (Ser)1 => (Gal)2 (Xyl)1 (Ser)1. UDP-D-galactose + G00155 <=> UDP + G00156 (R05927, EC 2.4.1.134). Catalysed by galactosylxylosylprotein 3-beta-galactosyltransferase: beta3GalTII (127282005).
4. (Gal)2 (Xyl)1 (Ser)1 => (Gal)2 (GlcA)1 (Xyl)1 (Ser)1. UDP-D-glucuronate + G00156 <=> UDP + G00157 (R05928, EC 2.4.1.135). Catalysed by galactosylgalactosylxylosylprotein 3-beta-glucuronosyltransferase 3: GlcAT-I (127279297).

[Reaction sequence 2]
1. (Gal)2 (GlcA)1 (Xyl)1 (Ser)1 => (Gal)2 (GlcA)1 (GlcNAc)1 (Xyl)1 (Ser)1. UDP-N-acetyl-D-glucosamine + G00157 <=> UDP + G00162 (R05930, EC 2.4.1.223). Catalysed by alpha-1,4-N-acetylglucosaminyltransferase EXTL3: botv (127278652).
2. (Gal)2 (GlcA)1 (GlcNAc)1 (Xyl)1 (Ser)1 => (Gal)2 (GlcA)2 (GlcNAc)1 (Xyl)1 (Ser)1. UDP-D-glucuronate + G00162 <=> UDP + G00163 (R05935, EC 2.4.1.225). Catalysed by glucuronyl/N-acetylglucosaminyl transferase EXT1: ttv (127289685); glucuronyl/N-acetylglucosaminyl transferase EXT2: sotv (127283446).
3. (Gal)2 (GlcA)2 (GlcNAc)1 (Xyl)1 (Ser)1 => (Gal)2 (GlcA)2 (GlcNAc)2 (Xyl)1 (Ser)1. UDP-N-acetyl-D-glucosamine + G00163 <=> UDP + G00164 (R05936, EC 2.4.1.224). Catalysed by alpha-1,4-N-acetylglucosaminyltransferase EXTL3: botv.

[Further reactions]
G00164 + UDP-D-glucuronate <=> G00165 + UDP (R10138, EC 2.4.1.225). Catalysed by glucuronyl/N-acetylglucosaminyl transferase EXT1: ttv; glucuronyl/N-acetylglucosaminyl transferase EXT2: sotv.
G00165 + UDP-N-acetyl-D-glucosamine <=> G13062 + UDP (R10139, EC 2.4.1.224). Catalysed by glucuronyl/N-acetylglucosaminyl transferase EXT1: ttv; glucuronyl/N-acetylglucosaminyl transferase EXT2: sotv.

[Other genes on the map]
Hsepi (127287345): heparosan-N-sulfate-glucuronate 5-epimerase [K01793; EC 5.1.3.17]
127280601: heparan sulfate 2-O-sulfotransferase HS2ST1 [K02513; EC 2.8.2.-]
Hs6st (127285815): heparan sulfate 6-O-sulfotransferase HS6ST1 [K02514; EC 2.8.2.-]
sfl (127277434): heparan sulfate N-deacetylase/N-sulfotransferase NDST2 [K02577; EC 3.5.1.-, 2.8.2.8]
Hs3st-B (127289841): [heparan sulfate]-glucosamine 3-sulfotransferase 3 [K07809; EC 2.8.2.30]
Hs3st-A (127286033): [heparan sulfate]-glucosamine 3-sulfotransferase 5 [K08104; EC 2.8.2.23]

The pathway described above: Glycosaminoglycan biosynthesis - heparan sulfate / heparin - Leptopilina boulardi
KEGG pathway lbd00534
Class: Metabolism > Glycan biosynthesis and metabolism

[Modules complete in this genome]
Glycosaminoglycan biosynthesis, linkage tetrasaccharide (M00057)
Glycosaminoglycan biosynthesis, heparan sulfate backbone (M00059)
